3,4-dihydroxybenzoate biosynthesis in Nonomuraea zeae

Class: Aromatic compound metabolism. Proteins placed by automatic annotation (unreviewed entries).

Sub-pathway: 3,4-dihydroxybenzoate from 3-dehydroquinate
Step 2 of 2: 3-dehydroshikimate dehydratase (EC 4.2.1.118). Genes: ETD85_04395 (A0A5S4H1J9)
  3-dehydroshikimate = 3,4-dihydroxybenzoate + H2O [RHEA:24848]
